Fatty acid biosynthesis in Tepidimicrobium xylanilyticum

Class: Lipid metabolism. Proteins placed by automatic annotation (unreviewed entries).

Member: beta-ketoacyl-[acyl-carrier-protein] synthase III (EC 2.3.1.180); branched-chain beta-ketoacyl-[acyl-carrier-protein] synthase (EC 2.3.1.300). Genes: fabH (SAMN05660923_01073, A0A1H2VC83)
  malonyl-[ACP] + acetyl-CoA + H(+) = 3-oxobutanoyl-[ACP] + CO2 + CoA [RHEA:12080]
  2-methylpropanoyl-CoA + malonyl-[ACP] + H(+) = 4-methyl-3-oxopentanoyl-[ACP] + CO2 + CoA [RHEA:42268]
  3-methylbutanoyl-CoA + malonyl-[ACP] + H(+) = 5-methyl-3-oxohexanoyl-[ACP] + CO2 + CoA [RHEA:42272]
  (2S)-2-methylbutanoyl-CoA + malonyl-[ACP] + H(+) = (4S)-4-methyl-3-oxohexanoyl-[ACP] + CO2 + CoA [RHEA:42276]
Member: 3-oxoacyl-[acyl-carrier-protein] reductase (EC 1.1.1.100). Genes: SAMN05660923_01070 (A0A1H2VCV7)
  a (3R)-hydroxyacyl-[ACP] + NADP(+) = a 3-oxoacyl-[ACP] + NADPH + H(+) [RHEA:17397]
Member: beta-ketoacyl-[acyl-carrier-protein] synthase I (EC 2.3.1.41); beta-ketoacyl-[acyl-carrier-protein] synthase II (EC 2.3.1.179). Genes: SAMN05660923_01068 (A0A1H2VBJ3)
  a fatty acyl-[ACP] + malonyl-[ACP] + H(+) = a 3-oxoacyl-[ACP] + holo-[ACP] + CO2 [RHEA:22836]
  (9Z)-hexadecenoyl-[ACP] + malonyl-[ACP] + H(+) = 3-oxo-(11Z)-octadecenoyl-[ACP] + holo-[ACP] + CO2 [RHEA:55040]
Other members. Genes: acpP (SAMN05660923_01069, A0A1H2VBL1), acpP (SAMN05660923_01673, A0A1H2YND0)
